Purine nucleoside salvage in Yoonia vestfoldensis SKA53

Class: Purine metabolism. Proteins placed by automatic annotation (unreviewed entries).

Other members. Genes: SKA53_14661 (A3V580)
